DNA replication in Paenibacillus riograndensis

Class: Genetic information processing. Proteins placed by automatic annotation (unreviewed entries).

Member: ribonucleoside-diphosphate reductase (EC 1.17.4.1). Genes: AMQ84_27730 (A0A132TK04), AMQ84_27735 (A0A132TK33)
  a 2'-deoxyribonucleoside 5'-diphosphate + [thioredoxin]-disulfide + H2O = a ribonucleoside 5'-diphosphate + [thioredoxin]-dithiol [RHEA:23252]
